# Protein biosynthesis > organelle machinery > mitochondrial ribosome > small ribosomal subunit proteome > component mtRPS21 or psRPS21

Organism: Helianthus annuus
Source: MapMan bin assignment (PLAZA 5.0)

Genes assigned to this bin (3):
- HanXRQChr05g0154721
- HanXRQChr07g0198271
- HanXRQChr14g0450701

Identifier: 17.7.1.2.18
Parent bin: Protein biosynthesis > organelle machinery > mitochondrial ribosome > small ribosomal subunit proteome
